16S rRNA modification in Chondromyces crocatus Cm c5

Genome GCF_001189295.1 (Myxococcota); 11 of 16 orthologous groups present.

- RsmA, 16S rRNA A1518 and A1519 N6-dimethyltransferase RsmA/KsgA/DIM1 (COG0030; EC 2.1.1.182): CMC5_RS19525 (WP_050431837.1, 284 aa)
- RsmB, 16S rRNA C967 or C1407 C5-methylase, RsmB/RsmF family (COG0144; EC 2.1.1.176): CMC5_RS02400 (WP_050428894.1, 456 aa)
- RsmD, 16S rRNA G966 N2-methylase RsmD (COG0742; EC 2.1.1.171): CMC5_RS04380 (WP_050429236.1, 184 aa)
- RsmE, 16S rRNA U1498 N3-methylase RsmE (COG1385; EC 2.1.1.193): CMC5_RS39495 (WP_050435248.1, 254 aa)
- RsmG, 16S rRNA G527 N7-methylase RsmG (COG0357; EC 2.1.1.170): CMC5_RS05200 (WP_082362256.1, 267 aa)
- RmsH, 16S rRNA C1402 N4-methylase RsmH (COG0275; EC 2.1.1.199): CMC5_RS32095 (WP_063796691.1, 308 aa)
- RsmI, 16S rRNA C1402 (ribose-2'-O) methylase RsmI (COG0313; EC 2.1.1.198): CMC5_RS02225 (WP_050428861.1, 280 aa)
- RimM, 16S rRNA maturation factor RimM (COG0806): CMC5_RS19555 (WP_050431841.1, 177 aa)
- RsuA, 16S rRNA U516 or 23S rRNA U2605 pseudouridylate synthase RsuA (COG1187; EC 5.4.99.19): CMC5_RS20155 (WP_082362638.1, 380 aa)
- YbeY, 16S rRNA maturation RNase YbeY (COG0319): CMC5_RS00185 (WP_245678190.1, 161 aa)
- RlmE, 16S rRNA U1369 methylase RlmE/FtsJ (COG0293): CMC5_RS17180 (WP_063796294.1, 219 aa)
Not found in this genome: RsmC (COG2813), IMP4 (COG2136), Nop10 (COG2260), Tsr3 (COG2042), GAR1 (COG3277)
